Glucosinolate biosynthesis in Xanthomonas axonopodis Xac29-1
Subsystem of Path2Models BMID000000142062, a genome-scale metabolic model of Xanthomonas axonopodis Xac29-1. It holds 3 reactions and 3 genes.
The model assigns no subsystems; reactions are grouped by the KEGG pathway of their KEGG reaction, so a group may be only a fragment of its pathway. Arrows are two-way because the pipeline did not curate directions.

- 3-methyl-2-oxobutanoate + L-glutamate <-> L-valine zwitterion + 2-oxoglutarate in the intracellular. L-Valine:2-oxoglutarate aminotransferase (EC 2.6.1.42, 2.6.1.6), encoded by XAC29_04715 or XAC29_06810 or XAC29_17795.
- 2-oxoglutarate + L-isoleucine zwitterion <-> (S)-3-methyl-2-oxovalerate + L-glutamate in the intracellular. L-Isoleucine:2-oxoglutarate aminotransferase (EC 2.6.1.42, 2.6.1.67), encoded by XAC29_04715 or XAC29_06810.
- 4-methyl-2-oxopentanoate + L-glutamate <-> L-leucine zwitterion + 2-oxoglutarate in the intracellular. L-Leucine:2-oxoglutarate aminotransferase (EC 2.6.1.42, 2.6.1.6, 2.6.1.67), encoded by XAC29_04715 or XAC29_06810.